MapMan bin: Photosynthesis > photorespiration > phosphoglycolate phosphatase
Species: Elaeis guineensis
Database: MapMan bin assignment (PLAZA 5.0)
Identifier: 1.3.1
Parent bin: Photosynthesis > photorespiration

Genes assigned to this bin (2):
- p5.00_sc00006_p0082
- p5.00_sc00019_p0029
